Organism: Nonomuraea solani. Proteins placed by automatic annotation (unreviewed entries).

Sub-pathway: (S)-tetrahydrodipicolinate from L-aspartate
Step 1 of 4: aspartate kinase (EC 2.7.2.4). Genes: SAMN05444920_104674 (A0A1H6D167)
  L-aspartate + ATP = 4-phospho-L-aspartate + ADP [RHEA:23776]
Step 3 of 4: 4-hydroxy-tetrahydrodipicolinate synthase (EC 4.3.3.7). Genes: dapA (SAMN05444920_101248, A0A1H5TMR7), SAMN05444920_104708 (A0A1H6D2F9)
  L-aspartate 4-semialdehyde + pyruvate = (2S,4S)-4-hydroxy-2,3,4,5-tetrahydrodipicolinate + H2O + H(+) [RHEA:34171]
Step 4 of 4: 4-hydroxy-tetrahydrodipicolinate reductase (EC 1.17.1.8). Genes: dapB (SAMN05444920_101231, A0A1H5TK76)
  (S)-2,3,4,5-tetrahydrodipicolinate + NAD(+) + H2O = (2S,4S)-4-hydroxy-2,3,4,5-tetrahydrodipicolinate + NADH + H(+) [RHEA:35323]
  (S)-2,3,4,5-tetrahydrodipicolinate + NADP(+) + H2O = (2S,4S)-4-hydroxy-2,3,4,5-tetrahydrodipicolinate + NADPH + H(+) [RHEA:35331]

Sub-pathway: LL-2,6-diaminopimelate from (S)-tetrahydrodipicolinate (succinylase route)
Step 1 of 3: 2,3,4,5-tetrahydropyridine-2,6-dicarboxylate N-succinyltransferase (EC 2.3.1.117). Genes: dapD (SAMN05444920_105181, A0A1H6DDJ9)
  (S)-2,3,4,5-tetrahydrodipicolinate + succinyl-CoA + H2O = (S)-2-succinylamino-6-oxoheptanedioate + CoA [RHEA:17325]
Step 3 of 3: succinyl-diaminopimelate desuccinylase (EC 3.5.1.18). Genes: SAMN05444920_110225 (A0A1H6EH13)
  N-succinyl-(2S,6S)-2,6-diaminopimelate + H2O = (2S,6S)-2,6-diaminopimelate + succinate [RHEA:22608]

Sub-pathway: DL-2,6-diaminopimelate from LL-2,6-diaminopimelate
Step 1 of 1: diaminopimelate epimerase (EC 5.1.1.7). Genes: dapF (SAMN05444920_101324, A0A1H5TV28)
  (2S,6S)-2,6-diaminopimelate = meso-2,6-diaminopimelate [RHEA:15393]

Sub-pathway: L-lysine from DL-2,6-diaminopimelate
Step 1 of 1: diaminopimelate decarboxylase (EC 4.1.1.20). Genes: lysA (SAMN05444920_103318, A0A1H6BE92)
  meso-2,6-diaminopimelate + H(+) = L-lysine + CO2 [RHEA:15101]

Pathway: L-lysine biosynthesis via DAP pathway (amino-acid biosynthesis) in Nonomuraea solani.
